MapMan bin: Secondary metabolism > terpenoids > carotenoid biosynthesis > carotenes > lycopene beta cyclase (LCY-b)
Species: Cucumis sativus L.
Database: MapMan bin assignment (PLAZA 5.0)
Identifier: 9.1.6.1.6
Parent bin: Secondary metabolism > terpenoids > carotenoid biosynthesis > carotenes

Genes assigned to this bin (1):
- CsaV3_4G022080
